L-phenylalanine biosynthesis in Leifsonia xyli subsp. xyli str. CTCB07

Class: Amino-acid biosynthesis. Proteins placed by automatic annotation (unreviewed entries).

Sub-pathway: phenylpyruvate from prephenate
Step 1 of 1: prephenate dehydratase (EC 4.2.1.51). Genes: pheA (Lxx02400, Q6AH60)
  prephenate + H(+) = 3-phenylpyruvate + CO2 + H2O [RHEA:21648]
